Organism: Sinanaerobacter chloroacetimidivorans. Proteins placed by automatic annotation (unreviewed entries).

Sub-pathway: (R)-pantoate from 3-methyl-2-oxobutanoate
Step 1 of 2: 3-methyl-2-oxobutanoate hydroxymethyltransferase (EC 2.1.2.11). Genes: panB (KCX82_02405, A0A8J7VZZ9), panB (KCX82_12150, A0A8J7W3D1)
  (6R)-5,10-methylene-5,6,7,8-tetrahydrofolate + 3-methyl-2-oxobutanoate + H2O = 2-dehydropantoate + (6S)-5,6,7,8-tetrahydrofolate [RHEA:11824]
Step 2 of 2: 2-dehydropantoate 2-reductase (EC 1.1.1.169). Genes: KCX82_02400 (A0A8J7VX74), KCX82_12155 (A0A8J7W0N7)
  (R)-pantoate + NADP(+) = 2-dehydropantoate + NADPH + H(+) [RHEA:16233]

Sub-pathway: (R)-pantothenate from (R)-pantoate and beta-alanine
Step 1 of 1: pantoate--beta-alanine ligase (AMP-forming) (EC 6.3.2.1). Genes: panC (KCX82_18565, A0A8J8B3K9)
  (R)-pantoate + beta-alanine + ATP = (R)-pantothenate + AMP + diphosphate + H(+) [RHEA:10912]

Pathway: (R)-pantothenate biosynthesis (cofactor biosynthesis) in Sinanaerobacter chloroacetimidivorans.
